CDP-diacylglycerol biosynthesis I

Organism: Streptococcus pneumoniae Taiwan19F-14
Source: SPNE487213Cyc 17.0 (computationally predicted pathway/genome database)

Identifier: PWY-5667
Synonyms: CDP-diacylglycerol biosynthesis
Pathway class: CDP-diacylglycerol Biosynthesis
Part of: phosphatidylglycerol biosynthesis II (non-plastidic)
Evidence: computational

Reactions in order:
1. dihydroxyacetone phosphate + NAD(P)H + H+ => sn-glycerol-3-phosphate + NAD(P)+ (EC 1.1.1.94; GLYC3PDEHYDROGBIOSYN-RXN)
   enzyme: NAD(P)H-dependent glycerol-3-phosphate dehydrogenase, encoded by gpsA (SPT_2101); located in cytoplasm
2. a long-chain acyl-CoA + sn-glycerol-3-phosphate => a 1-acyl-sn-glycerol 3-phosphate + coenzyme A (EC 2.3.1.15; RXN-1381)
   enzyme: putative glycerol-3-phosphate acyltransferase PlsY, encoded by SPT_1352; located in cytoplasm
   enzyme: putative glycerol-3-phosphate acyltransferase PlsX, encoded by plsX (SPT_0075); located in cytoplasm
3. a long-chain acyl-CoA + a 1-acyl-sn-glycerol 3-phosphate => a 1,2-diacyl-sn-glycerol 3-phosphate + coenzyme A (EC 2.3.1.51; RXN-1623)
   no enzyme is linked to this step in the database
4. CTP + a 1,2-diacyl-sn-glycerol 3-phosphate + H+ => a CDP-diacylglycerol + diphosphate (EC 2.7.7.41; CDPDIGLYSYN-RXN)
   enzyme: phosphatidate cytidylyltransferase, encoded by cdsA (SPT_0309); located in cytoplasm

Genes (4): gpsA, SPT_1352, plsX, cdsA
